# Smc1a
Organism: Mus musculus (translated from human by orthology)
Identifier: Q9CU62
Protein name: Structural maintenance of chromosomes protein 1A

Regulation collected from pathway and interaction resources:
1. Atm (Serine-protein kinase ATM) activates Smc1a [ACSN, HINT, HPRD, HPRD-phos, NetworKIN, PhosphoPoint, PhosphoSite, REACH, SIGNOR, SPIKE, Sparser, dbPTM, iPTMnet, phosphoELM; PMID 11877377, 12607003, 15459660, 15964794, 16163361, 17303408, 23847781, 11877376, 15302935, 18077418, 18452278, 18669648, 20068231, 9789013, 16906133, 17570479, 26673124, 29988990, 33627431, 14657349, 17525332, 19690332]
2. Atr activates Smc1a [ACSN, HPRD, PhosphoSite, SPIKE, dbPTM, iPTMnet, phosphoELM; PMID 11877377, 15459660, 15798197, 17102137, 17116885, 17296725, 17384638, 17582221, 18677104, 19282663, 19622404, 19793801, 11877376, 17526493, 18442975, 18832153, 21908846, 16087684, 18077418, 14657349, 17525332]
3. Bub1 activates Smc1a [ACSN, SPIKE; PMID 10477750, 11402067, 11535616, 12640463, 15024386, 15279786, 15592459, 17303408, 17376779, 17498870, 17660363, 18022367, 18590585, 19154723, 19182530, 19503101, 7575488, 8824189, 9790499, 15604152]
4. Espl1 (Separin) activates (majority of sources) or inhibits Smc1a [ACSN, SPIKE, Wang; PMID 12297314, 17604273, 19342897, 19758559, 20144767, 11146641]
5. Prkdc (DNA-dependent protein kinase catalytic subunit) acts on Smc1a [NetworKIN, SPIKE; PMID 17570479, 18157161]
6. Met acts on Smc1a [HPRD, PhosphoPoint; PMID 15546961]
7. Plk1 (Serine/threonine-protein kinase PLK1) inhibits (majority of sources) or activates Smc1a [SPIKE, Wang; PMID 11970886]
8. Ppm1d (Protein phosphatase 1D) inhibits Smc1a [SPIKE; PMID 17939684]
9. E2f4 (Transcription factor E2F4) regulates transcription of Smc1a [ENCODE-proximal, HTRIdb, PAZAR, ReMap, DoRothEA confidence B; PMID 17531812]
10. E2f6 (Transcription factor E2F6) represses transcription of Smc1a [ExTRI, NTNU.Curated; PMID 23880518]
11. Phosphorylation at Ser957 by Atm [HPRD, KEA, PhosphoSite, REACH, SIGNOR, Sparser, dbPTM, phosphoELM; PMID 15302935, 18077418, 18452278, 18669648, 20068231, 11877377, 16906133, 17570479, 9789013, 26673124, 29988990, 33627431, 17525332, 19690332]; Atr [HPRD, PhosphoSite, phosphoELM]
12. Phosphorylation at Ser966 by Atm [HPRD, KEA, PhosphoSite, REACH, SIGNOR, dbPTM, phosphoELM; PMID 11877377, 18077418, 18452278, 18669648, 20068231, 9789013, 17570479, 11877376, 33627431, 14657349, 17525332]; Atr [PhosphoSite, dbPTM; PMID 11877377, 14657349, 17525332]
13. Binding partners, no direction known: Atg2a [SPIKE; PMID 20562859]; Becn1 [SPIKE; PMID 20562859]; Brca1 [HPRD, SPIKE; PMID 11877377, 16713569]; Cdca5 [HINT, IntAct; PMID 22885700, 23242214, 26496610, 33961781, 35271311]; Mcm6 [HPRD, SPIKE; PMID 16438930, 17145710]; Mcm7 [HPRD, IntAct, SPIKE; PMID 16438930, 17145710]; Mdc1 [HPRD, SPIKE; PMID 12607005, 17145710]; Rad21 [BioGRID, HINT, HPRD, InnateDB, IntAct, Lit-BM-17, SPIKE, Wang; PMID 19308699, 10931856, 17112726, 17113138, 20818333, 22145905, 22885700, 23242214, 26496610, 32409525, 33961781, 35271311, 37536339, 11590136, 15737063, 21043528, 17145710]; Rfc1 [HPRD, SPIKE; PMID 16438930, 17145710]; Smc3 [HINT, HPRD, IntAct, SPIKE, Wang; PMID 11076961, 17112726, 17113138, 17349791, 18832153, 21111234, 22885700, 23242214, 26496610, 32409525, 35271311, 37536339, 9789013, 30021884, 17145710]; Stag1 [HINT, SPIKE, Wang; PMID 17112726, 17113138, 26496610, 29867216, 32409525, 35271311, 17145710]; Stag2 [HINT, IntAct, SPIKE, Wang; PMID 17112726, 17113138, 19629043, 23242214, 26496610, 29263825, 29867216, 35271311, 17145710]; Wapl [HINT, SPIKE; PMID 17112726, 17113138, 23242214, 26496610, 35271311, 17145710]